Tetrahydrofolate interconversion in Leptotrichia hofstadii

Class: One-carbon metabolism. Proteins placed by automatic annotation (unreviewed entries).

Member: glycine hydroxymethyltransferase (EC 2.1.2.1). Genes: glyA (JCM16775_1108, A0A510JGE4)
  (6R)-5,10-methylene-5,6,7,8-tetrahydrofolate + glycine + H2O = (6S)-5,6,7,8-tetrahydrofolate + L-serine [RHEA:15481]
Member: methylenetetrahydrofolate reductase (NADH) (EC 1.5.1.54); methylenetetrahydrofolate reductase [NAD(P)H] (EC 1.5.1.20). Genes: JCM16775_2089 (A0A510JJ97)
  (6S)-5-methyl-5,6,7,8-tetrahydrofolate + NAD(+) = (6R)-5,10-methylene-5,6,7,8-tetrahydrofolate + NADH + H(+) [RHEA:19821]
Member: formate--tetrahydrofolate ligase (EC 6.3.4.3). Genes: fhs (JCM16775_0811, A0A510JJT8)
  (6S)-5,6,7,8-tetrahydrofolate + formate + ATP = (6R)-10-formyltetrahydrofolate + ADP + phosphate [RHEA:20221]
Member: methylenetetrahydrofolate dehydrogenase (NADP(+)) (EC 1.5.1.5); methenyltetrahydrofolate cyclohydrolase (EC 3.5.4.9). Genes: folD (JCM16775_2187, A0A510JJI5)
  (6R)-5,10-methylene-5,6,7,8-tetrahydrofolate + NADP(+) = (6R)-5,10-methenyltetrahydrofolate + NADPH [RHEA:22812]
  (6R)-5,10-methenyltetrahydrofolate + H2O = (6R)-10-formyltetrahydrofolate + H(+) [RHEA:23700]
